# Protein homeostasis > ubiquitin-proteasome system > N-degron pathways > Arg/N-degron pathway > N-terminal modification

Organism: Lactuca sativa
Source: MapMan bin assignment (PLAZA 5.0)

Protein homeostasis > ubiquitin-proteasome system > N-degron pathways > Arg/N-degron pathway > N-terminal modification > cysteine oxidase (PCO) (11):
Lsat_1_v5_gn_1_18180, Lsat_1_v5_gn_1_55180, Lsat_1_v5_gn_1_86401, Lsat_1_v5_gn_2_88760, Lsat_1_v5_gn_3_20180, Lsat_1_v5_gn_4_171201, Lsat_1_v5_gn_5_24060, Lsat_1_v5_gn_6_110780, Lsat_1_v5_gn_6_31641, Lsat_1_v5_gn_7_20760, Lsat_1_v5_gn_8_141080

Protein homeostasis > ubiquitin-proteasome system > N-degron pathways > Arg/N-degron pathway > N-terminal modification > arginyl-tRNA-protein transferase (ATE) (1):
- Lsat_1_v5_gn_2_122780

Protein homeostasis > ubiquitin-proteasome system > N-degron pathways > Arg/N-degron pathway > N-terminal modification > Nt-glutamine amidase (NTAQ) (1):
Lsat_1_v5_gn_9_29000

Protein homeostasis > ubiquitin-proteasome system > N-degron pathways > Arg/N-degron pathway > N-terminal modification > Nt-asparagine amidase (NTAN) (1):
- Lsat_1_v5_gn_1_110081

Identifier: 19.2.1.2.1
Parent bin: Protein homeostasis > ubiquitin-proteasome system > N-degron pathways > Arg/N-degron pathway
Child terms with annotated genes: Protein homeostasis > ubiquitin-proteasome system > N-degron pathways > Arg/N-degron pathway > N-terminal modification > cysteine oxidase (PCO) (11); Protein homeostasis > ubiquitin-proteasome system > N-degron pathways > Arg/N-degron pathway > N-terminal modification > arginyl-tRNA-protein transferase (ATE) (1); Protein homeostasis > ubiquitin-proteasome system > N-degron pathways > Arg/N-degron pathway > N-terminal modification > Nt-glutamine amidase (NTAQ) (1); Protein homeostasis > ubiquitin-proteasome system > N-degron pathways > Arg/N-degron pathway > N-terminal modification > Nt-asparagine amidase (NTAN) (1)
